# Cytoskeleton organisation > actin and tubulin folding > CCT chaperonin folding complex > subunit alpha (CCT1)

Organism: Oryza sativa ssp. indica
Source: MapMan bin assignment (PLAZA 5.0)

Genes assigned to this bin (1):
- OsR498G0409039700.01

Identifier: 20.3.1.1
Parent bin: Cytoskeleton organisation > actin and tubulin folding > CCT chaperonin folding complex
